1-deoxy-D-xylulose 5-phosphate biosynthesis in Neoasaia chiangmaiensis

Class: Metabolic intermediate biosynthesis. Proteins placed by automatic annotation (unreviewed entries).

Sub-pathway: 1-deoxy-D-xylulose 5-phosphate from D-glyceraldehyde 3-phosphate and pyruvate
Step 1 of 1: 1-deoxy-D-xylulose-5-phosphate synthase (EC 2.2.1.7). Genes: dxs (A0U93_13225, A0A1U9KSL8)
  D-glyceraldehyde 3-phosphate + pyruvate + H(+) = 1-deoxy-D-xylulose 5-phosphate + CO2 [RHEA:12605]
